# Secondary Metabolites: Threonine Biosynthesis from Aspartate (SMP0642372)

Organism: Pseudomonas aeruginosa
Category: Metabolite Pathway / Metabolic
Propagated by homology from SMP0000992

## Reactions among these elements
1. L-Aspartate-semialdehyde + Pyruvic acid <=> 2 Water + L-2,3-Dihydrodipicolinate; enzyme: 4-hydroxy-tetrahydrodipicolinate synthase
2. L-Aspartate-semialdehyde + Phosphate + NADP <= L-Aspartyl-4-phosphate + NADPH + Hydrogen Ion; enzyme: Aspartate-semialdehyde dehydrogenase
3. O-Phosphohomoserine + Water => Phosphate + L-Threonine; enzyme: threonine synthase

## Proteins
Aspartokinase (lysC, Q9I552); Aspartate-semialdehyde dehydrogenase (asd, Q51344); Threonine synthase (thrC, Q9HXQ7); 4-hydroxy-tetrahydrodipicolinate synthase (dapA, D1MH64); 4-diphosphocytidyl-2-C-methyl-D-erythritol kinase

## Genes in the diagram
ispE

## Compounds and other labels in the diagram
Adenosine diphosphate; Adenosine triphosphate; Aspartate; Hydrogen Ion; L-2,3-Dihydrodipicolinate; L-Aspartate-semialdehyde; L-Aspartic acid; L-Aspartyl-4-phosphate; L-Homoserine; L-Threonine; NADP; NADPH; O-Phosphohomoserine; Phosphate; Pyruvic acid; Water

## Description
The biosynthesis of threonine starts with L-aspartic acid being phosphorylated by an ATP driven Aspartate kinase resulting in an a release of an ADP and an L-aspartyl-4-phosphate. This compound interacts with a hydrogen ion through an NADPH driven aspartate semialdehyde dehydrogenase resulting in the release of a phosphate, an NADP and a L-aspartate-semialdehyde.The latter compound interacts with a hydrogen ion through a NADPH driven aspartate kinase / homoserine dehydrogenase resulting in the release of an NADP and a L-homoserine. L-homoserine is phosphorylated through an ATP driven homoserine kinase resulting in the release of an ADP, a hydrogen ion and a O-phosphohomoserine. The latter compound then interacts with a water molecule threonine synthase resulting in the release of a phosphate and an L-threonine.